Acetoin degradation in Kurthia sibirica

Class: Ketone degradation. Proteins placed by automatic annotation (unreviewed entries).

Other members. Genes: DEX24_04750 (A0A2U3ANW5)
